G1/S Transition

Organism: Schizosaccharomyces pombe
Source: Reactome R-SPO-69206; GO: G1/S transition of mitotic cell cycle (GO:0000082)

Inferred computationally, by protein orthology, from the curated human pathway; names of forms and residue numbers follow that pathway's proteins.

Parent pathway: Mitotic G1 phase and G1/S transition
Child pathways:
- Cyclin E associated events during G1/S transition
- Activation of the pre-replicative complex
- E2F mediated regulation of DNA replication

Participating genes (sub-pathways included) (35): cdc18, cdc2, cdc25, cdt1, crk1, crs1, dpb2, dpb3, dpb4, him1, hsk1, mcm10, mcm2, mcm3, mcm4, mcm5, mcm6, mcm7, mcs2, orc1, orc2, orc3, orc4, orc5, orc6, pmh1, pol1, pol2, rem1, sna41, spb70, spp1, spp2, ssb2, ssb3